Organism: Phytophthora palmivora. Proteins placed by automatic annotation (unreviewed entries).

Other members. Genes: PHPALM_20181 (A0A2P4XFJ5)

Pathway: nitrate reduction (assimilation) (nitrogen metabolism) in Phytophthora palmivora.
